Cell wall organisation > sporopollenin > biosynthesis > acyl-CoA synthetase (ACS5)
Aegilops tauschii, MapMan bin assignment (PLAZA 5.0)

Identifier: 21.8.1.3
Parent bin: Cell wall organisation > sporopollenin > biosynthesis

Genes assigned to this bin (1):
- AET2Gv20615500
